Lipids in Microbacterium yannicii PS01
Subsystem of EMBL GEMs Microbacterium yannicii PS01, a genome-scale metabolic model of Microbacterium yannicii PS01. It holds 5 reactions and 5 genes.
The model file names no subsystems; reactions are grouped by the subsystem or pathway that their identifiers have in BiGG, VMH, KEGG or MetaCyc, so a group may be only a fragment of its pathway.

- Acetyl-CoA + Decanoyl CoA ⇌ 3-Oxododecanoyl-CoA + CoA in the cytosol. Acetyl CoA C acyltransferase  decanoyl CoA (EC 2.3.1.16), encoded by WP_019180026.1.
- Acetyl-CoA + Dodecanoyl CoA n C120CoA ⇌ 3-Oxotetradecanoyl-CoA + CoA in the cytosol. Acetyl CoA C acyltransferase  dodecanoyl CoA, encoded by WP_019180026.1.
- O2 + 2 2-Methylbutanoyl-CoA → 2 H2O + 2 Trans-2-Methylbut-2-enoyl-CoA in the cytosol. Acyl CoA dehydrogenase  2 methylbutnoyl CoA (EC 1.3.99.2), encoded by WP_019179250.1 or WP_040569297.1.
- NAD+ + Decanoyl CoA ⇌ Trans-Dec-2-enoyl-CoA + H+ + NADH in the cytosol. Acyl CoA dehydrogenase  decanoyl CoA (EC 1.1.1, 1.3.99.3), encoded by WP_019181424.1 or WP_019182386.1.
- NAD+ + Dodecanoyl CoA n C120CoA ⇌ H+ + NADH + Trans Dodec 2 enoyl CoA in the cytosol. Acyl CoA dehydrogenase  dodecanoyl CoA, encoded by WP_019181424.1 or WP_019182386.1.

Genes: WP_019180026.1, WP_019179250.1, WP_040569297.1, WP_019181424.1, WP_019182386.1